Pinene, camphor and geraniol degradation - Aureliella helgolandensis
KEGG pathway ahel00907
Organism: Aureliella helgolandensis (Prokaryotes > Bacteria > Planctomycetota > Aureliella)
Projected from a reference pathway through KEGG orthologs, so not all of it need apply to this organism.
Class: Metabolism > Metabolism of terpenoids and polyketides

[Reactions]
* Geraniol => Geranial. Geraniol + NADP+ <=> Geranial + NADPH + H+ (R03581, EC 1.1.1.183). Catalysed by alcohol/geraniol dehydrogenase (NADP+): ahr (Q31a_19710).
* Nerol => cis-Citral. Nerol + NADP+ <=> cis-Citral + NADPH + H+ (R08083, EC 1.1.1.183). Catalysed by alcohol/geraniol dehydrogenase (NADP+): ahr.
